# Secondary metabolism > terpenoids > terpene biosynthesis > triterpenoid synthase

Organism: Beta vulgaris subsp. vulgaris
Source: MapMan bin assignment (MapMan store resource 534)

Genes assigned to this bin (4):
bv2_035960_azac bv7_177990_otyh bv2_035990_fyxk bv5_108410_dxgr

Identifier: 9.1.4.3
Parent bin: Secondary metabolism > terpenoids > terpene biosynthesis
